Pathway: Carbon fixation in photosynthetic organisms - Phocaeicola dorei HS1_L_1_B_010
KEGG pathway bdo00710
Organism: Phocaeicola dorei HS1_L_1_B_010 (Prokaryotes > Bacteria > Bacteroidota > Phocaeicola)
Genes are placed on KEGG's reference pathway by orthology. The organism may not use every step.
Class: Metabolism > Energy metabolism

CAM (Crassulacean acid metabolism), light (module M00169, complete in this genome):
Step 1: (S)-Malate <=> Pyruvate + CO2. (S)-Malate + NADP+ <=> Pyruvate + CO2 + NADPH + H+ (R00216, EC 1.1.1.40). Catalysed by malate dehydrogenase (oxaloacetate-decarboxylating)(NADP+): EL88_20345.
Step 2: Pyruvate => Phosphoenolpyruvate. ATP + Pyruvate + Orthophosphate <=> AMP + Phosphoenolpyruvate + Diphosphate (R00206, EC 2.7.9.1). Catalysed by pyruvate, orthophosphate dikinase: EL88_10130.

Reductive pentose phosphate cycle (Calvin cycle) (module M00165, partly present):
Step 1: CO2 + D-Ribulose 1,5-bisphosphate => 3-Phospho-D-glycerate. Reaction R00024. No gene is listed for this step.
Step 2: 3-Phospho-D-glycerate => 3-Phospho-D-glyceroyl phosphate. ATP + 3-Phospho-D-glycerate <=> ADP + 3-Phospho-D-glyceroyl phosphate (R01512, EC 2.7.2.3). Catalysed by phosphoglycerate kinase: pgk (EL88_03625).
Step 3: 3-Phospho-D-glyceroyl phosphate => D-Glyceraldehyde 3-phosphate. D-Glyceraldehyde 3-phosphate + Orthophosphate + NAD+ <=> 3-Phospho-D-glyceroyl phosphate + NADH + H+ (R01061, EC 1.2.1.12). Catalysed by glyceraldehyde 3-phosphate dehydrogenase (phosphorylating): EL88_10785.
Step 4: D-Glyceraldehyde 3-phosphate <=> Glycerone phosphate (R01015, EC 5.3.1.1). Catalysed by triosephosphate isomerase (TIM): EL88_21710.
Step 5: D-Glyceraldehyde 3-phosphate + Glycerone phosphate => D-Fructose 1,6-bisphosphate. D-Fructose 1,6-bisphosphate <=> Glycerone phosphate + D-Glyceraldehyde 3-phosphate (R01068, EC 4.1.2.13). Catalysed by fructose-bisphosphate aldolase, class II: EL88_19935; fructose-bisphosphate aldolase, class I: EL88_02840, EL88_18555.
Step 6: D-Fructose 1,6-bisphosphate => D-Fructose 6-phosphate. D-Fructose 1,6-bisphosphate + H2O <=> D-Fructose 6-phosphate + Orthophosphate (R00762, EC 3.1.3.11). Catalysed by fructose-1,6-bisphosphatase III: EL88_07565.
Step 7: D-Fructose 6-phosphate + D-Glyceraldehyde 3-phosphate <=> D-Erythrose 4-phosphate + D-Xylulose 5-phosphate (R01067, EC 2.2.1.1). Catalysed by transketolase: EL88_04645, EL88_21230, EL88_21235.
Step 8: D-Erythrose 4-phosphate + Glycerone phosphate => Sedoheptulose 1,7-bisphosphate. Sedoheptulose 1,7-bisphosphate <=> Glycerone phosphate + D-Erythrose 4-phosphate (R01829, EC 4.1.2.13). Catalysed by fructose-bisphosphate aldolase, class II: EL88_19935; fructose-bisphosphate aldolase, class I: EL88_02840, EL88_18555.
Step 9: From the product of step 7: D-Erythrose 4-phosphate + D-Fructose 6-phosphate => Sedoheptulose 7-phosphate + D-Glyceraldehyde 3-phosphate. Sedoheptulose 7-phosphate + D-Glyceraldehyde 3-phosphate <=> D-Erythrose 4-phosphate + D-Fructose 6-phosphate (R08575, EC 2.2.1.2). Catalysed by transaldolase: EL88_10015.
Step 10: From the product of step 8: Sedoheptulose 1,7-bisphosphate => Sedoheptulose 7-phosphate. Reaction R01845. No gene is listed for this step.
Step 11: Sedoheptulose 7-phosphate + D-Glyceraldehyde 3-phosphate <=> D-Ribose 5-phosphate + D-Xylulose 5-phosphate (R01641, EC 2.2.1.1). Catalysed by transketolase: EL88_04645, EL88_21230, EL88_21235.
Step 12: D-Ribose 5-phosphate <=> D-Ribulose 5-phosphate (R01056, EC 5.3.1.6). Catalysed by ribose 5-phosphate isomerase B: EL88_04640.
Step 13: From the product of step 11: D-Xylulose 5-phosphate => D-Ribulose 5-phosphate. D-Ribulose 5-phosphate <=> D-Xylulose 5-phosphate (R01529, EC 5.1.3.1). Catalysed by ribulose-phosphate 3-epimerase: EL88_16065.
Step 14: D-Ribulose 5-phosphate => D-Ribulose 1,5-bisphosphate. Reaction R01523. No gene is listed for this step.

Further reactions:
* Oxaloacetate => (S)-Malate. (S)-Malate + NAD+ <=> Oxaloacetate + NADH + H+ (R00342, EC 1.1.1.37). Catalysed by malate dehydrogenase: EL88_20415, EL88_21690.
* Oxaloacetate => Phosphoenolpyruvate. ATP + Oxaloacetate <=> ADP + Phosphoenolpyruvate + CO2 (R00341, EC 4.1.1.49). Catalysed by phosphoenolpyruvate carboxykinase (ATP): EL88_24055.

Modules complete in this genome:
* CAM (Crassulacean acid metabolism), light (M00169)
